Phosphatidylcholine biosynthesis in Glossina brevipalpis

Class: Phospholipid metabolism. Proteins placed by automatic annotation (unreviewed entries).

Other members. Genes: GBRI018606 (A0A1A9WG78), GBRI042879 (A0A1A9X3F1)
